# Photosynthesis > calvin cycle > ribulose-1,5-bisphosphat carboxylase/oxygenase (RuBisCo) activity > RuBisCo assembly > assembly factor (BSD2)

Organism: Carpinus fangiana
Source: MapMan bin assignment (PLAZA 5.0)

Genes assigned to this bin (1):
- Cfa003377

Identifier: 1.2.1.2.7
Parent bin: Photosynthesis > calvin cycle > ribulose-1,5-bisphosphat carboxylase/oxygenase (RuBisCo) activity > RuBisCo assembly
